Organism: Linderina pennispora. Proteins placed by automatic annotation (unreviewed entries).

Sub-pathway: acetoacetyl-CoA from succinyl-CoA
Step 1 of 1: 3-oxoacid CoA-transferase (EC 2.8.3.5). Genes: DL89DRAFT_274352 (A0A1Y1WGL7)
  a 3-oxo acid + succinyl-CoA = a 3-oxoacyl-CoA + succinate [RHEA:24564]

Pathway: succinyl-CoA degradation (ketone metabolism) in Linderina pennispora.
